L-histidine biosynthesis in Streptomyces carminius

Class: Amino-acid biosynthesis. Proteins placed by automatic annotation (unreviewed entries).

Sub-pathway: L-histidine from 5-phospho-alpha-D-ribose 1-diphosphate
Step 1 of 9: ATP phosphoribosyltransferase (EC 2.4.2.17). Genes: hisG (CUT44_25995, A0A2M8LT18)
  1-(5-phospho-beta-D-ribosyl)-ATP + diphosphate = 5-phospho-alpha-D-ribose 1-diphosphate + ATP [RHEA:18473]
Step 2 of 9: phosphoribosyl-ATP diphosphatase (EC 3.6.1.31). Genes: hisE (CUT44_25990, A0A2M8LT40)
  1-(5-phospho-beta-D-ribosyl)-ATP + H2O = 1-(5-phospho-beta-D-ribosyl)-5'-AMP + diphosphate + H(+) [RHEA:22828]
Step 3 of 9: phosphoribosyl-AMP cyclohydrolase (EC 3.5.4.19); phosphoribosyl-ATP diphosphatase (EC 3.6.1.31). Genes: hisI (CUT44_07265, A0A2M8M2S2)
  1-(5-phospho-beta-D-ribosyl)-5'-AMP + H2O = 1-(5-phospho-beta-D-ribosyl)-5-[(5-phospho-beta-D-ribosylamino)methylideneamino]imidazole-4-carboxamide [RHEA:20049]
  1-(5-phospho-beta-D-ribosyl)-ATP + H2O = 1-(5-phospho-beta-D-ribosyl)-5'-AMP + diphosphate + H(+) [RHEA:22828]
Step 4 of 9: 1-(5-phosphoribosyl)-5-[(5-phosphoribosylamino)methylideneamino]imidazole-4-carboxamide isomerase (EC 5.3.1.16); phosphoribosylanthranilate isomerase (EC 5.3.1.24). Genes: priA (CUT44_07305, A0A2M8M2S3)
  1-(5-phospho-beta-D-ribosyl)-5-[(5-phospho-beta-D-ribosylamino)methylideneamino]imidazole-4-carboxamide = 5-[(5-phospho-1-deoxy-D-ribulos-1-ylimino)methylamino]-1-(5-phospho-beta-D-ribosyl)imidazole-4-carboxamide [RHEA:15469]
  N-(5-phospho-beta-D-ribosyl)anthranilate = 1-(2-carboxyphenylamino)-1-deoxy-D-ribulose 5-phosphate [RHEA:21540]
Step 5 of 9: imidazole glycerol-phosphate synthase (EC 4.3.2.10). Genes: hisF (CUT44_07295, A0A2M8M2S9)
  5-[(5-phospho-1-deoxy-D-ribulos-1-ylimino)methylamino]-1-(5-phospho-beta-D-ribosyl)imidazole-4-carboxamide + L-glutamine = D-erythro-1-(imidazol-4-yl)glycerol 3-phosphate + 5-amino-1-(5-phospho-beta-D-ribosyl)imidazole-4-carboxamide + L-glutamate + H(+) [RHEA:24793]
Step 5 of 9: imidazole glycerol-phosphate synthase (EC 4.3.2.10); glutaminase (EC 3.5.1.2). Genes: hisH (CUT44_07310, A0A2M8M2R9)
  5-[(5-phospho-1-deoxy-D-ribulos-1-ylimino)methylamino]-1-(5-phospho-beta-D-ribosyl)imidazole-4-carboxamide + L-glutamine = D-erythro-1-(imidazol-4-yl)glycerol 3-phosphate + 5-amino-1-(5-phospho-beta-D-ribosyl)imidazole-4-carboxamide + L-glutamate + H(+) [RHEA:24793]
  L-glutamine + H2O = L-glutamate + NH4(+) [RHEA:15889]
Step 6 of 9: imidazoleglycerol-phosphate dehydratase (EC 4.2.1.19). Genes: hisB (CUT44_07315, A0A2M8M2R5)
  D-erythro-1-(imidazol-4-yl)glycerol 3-phosphate = 3-(imidazol-4-yl)-2-oxopropyl phosphate + H2O [RHEA:11040]
Step 7 of 9: histidinol-phosphate transaminase (EC 2.6.1.9). Genes: hisC (CUT44_07320, A0A2M8M2S4)
  L-histidinol phosphate + 2-oxoglutarate = 3-(imidazol-4-yl)-2-oxopropyl phosphate + L-glutamate [RHEA:23744]
Step 8 of 9: histidinol-phosphatase (EC 3.1.3.15). Genes: hisN (CUT44_20410, A0A2M8LW25)
  L-histidinol phosphate + H2O = L-histidinol + phosphate [RHEA:14465]
Step 9 of 9: histidinol dehydrogenase (EC 1.1.1.23). Genes: hisD (CUT44_07325, A0A2M8M318)
  L-histidinol + 2 NAD(+) + H2O = L-histidine + 2 NADH + 3 H(+) [RHEA:20641]
